Non-homologous end-joining - Legionella cardiaca
KEGG pathway lcad03450
Organism: Legionella cardiaca (Prokaryotes > Bacteria > other Gammaproteobacteria > Legionella)
Projected from a reference pathway through KEGG orthologs, so not all of it need apply to this organism.
Only part of this genome's gene assignments is listed here.
Class: Genetic Information Processing > Replication and repair

[Genes]
  ligD (PXX05_09030): DNA ligase D [K01971; EC 6.5.1.1]
